Organism: Lotus japonicus
Source: MapMan bin assignment (MapMan store resource 543)

Genes assigned to this bin (7):
lotjagi1g1v0074900, lotjagi2g1v0433000, lotjagi4g1v0378300, lotjagi4g1v0424600, lotjagi6g1v0078800, lotjagi6g1v0126400, lotjagi6g1v0322100

MapMan bin: Protein modification > phosphorylation > TKL protein kinase superfamily > LRR-VI protein kinase families > protein kinase (LRR-VI-2)
Identifier: 18.4.1.6.2
Parent bin: Protein modification > phosphorylation > TKL protein kinase superfamily > LRR-VI protein kinase families
